Organism: Marinomonas algicola SM1966, genome GCF_014805825.1 (Gammaproteobacteria); 8 of 16 orthologous groups of one pathway present.

- RpoA, DNA-directed RNA polymerase, alpha subunit/40 kD subunit (COG0202): IEZ33_RS01160 (WP_191601913.1, 334 aa)
- RpoB, DNA-directed RNA polymerase, beta subunit/140 kD subunit (COG0085): IEZ33_RS01000 (WP_191601885.1, 1367 aa)
- RpoC, DNA-directed RNA polymerase, beta' subunit/160 kD subunit (COG0086): IEZ33_RS01005 (WP_191601886.1, 1401 aa)
- RpoD, DNA-directed RNA polymerase, sigma subunit (sigma70/sigma32) (COG0568): IEZ33_RS04905 (WP_191602589.1, 330 aa), IEZ33_RS16235 (WP_191601058.1, 611 aa), IEZ33_RS18480 (WP_191601455.1, 288 aa)
- RpoE, DNA-directed RNA polymerase specialized sigma subunit, sigma24 family (COG1595): IEZ33_RS00330 (WP_191601775.1, 189 aa), IEZ33_RS02770 (WP_191602210.1, 190 aa), IEZ33_RS17390 (WP_191601269.1, 195 aa)
- RpoN, DNA-directed RNA polymerase specialized sigma subunit, sigma54 homolog (COG1508): IEZ33_RS07520 (WP_191603064.1, 489 aa)
- RpoZ, DNA-directed RNA polymerase, subunit K/omega (COG1758): IEZ33_RS19405 (WP_191601622.1, 74 aa)
- FliA, DNA-directed RNA polymerase specialized sigma subunit (COG1191): IEZ33_RS14205 (WP_191600686.1, 244 aa)
Not found in this genome: RpoE (COG3343), RpoEps (COG5503), RpoF (COG1460), RPB5 (COG2012), RPB7 (COG1095), RPB9 (COG1594), RPB11 (COG1761), RPC10 (COG1996)

Pathway or system: RNA polymerase.
